Arginine biosynthesis - Halorarum salinum
KEGG pathway halu00220
Organism: Halorarum salinum (Prokaryotes > Archaea > Methanobacteriota > Halorarum)
Projected from a reference pathway through KEGG orthologs, so not all of it need apply to this organism.
Only part of this genome's gene assignments is listed here.
Class: Metabolism > Amino acid metabolism

Ornithine-ammonia cycle (module M00978, partly present)
1) Ammonia => L-Glutamine. ATP + L-Glutamate + Ammonia <=> ADP + Orthophosphate + L-Glutamine (R00253, EC 6.3.1.2). Catalysed by glutamine synthetase: glnA (HUG12_02400).
2) L-Glutamine => Carbamoyl phosphate. 2 ATP + L-Glutamine + HCO3- + H2O <=> 2 ADP + Orthophosphate + L-Glutamate + Carbamoyl phosphate (R00575, EC 6.3.5.5). Catalysed by carbamoyl-phosphate synthase large subunit: carB (HUG12_16065); carbamoyl-phosphate synthase small subunit: carA (HUG12_06315).
3) Carbamoyl phosphate => L-Citrulline. Carbamoyl phosphate + L-Ornithine <=> Orthophosphate + L-Citrulline (R01398, EC 2.1.3.3). Catalysed by ornithine carbamoyltransferase: argF (HUG12_02015).
4) L-Citrulline => N-(L-Arginino)succinate. Reaction R01954.
5) N-(L-Arginino)succinate => L-Arginine. N-(L-Arginino)succinate <=> Fumarate + L-Arginine (R01086, EC 4.3.2.1). Catalysed by argininosuccinate lyase: argH (HUG12_02050).
6) L-Arginine => CO2 + Ammonia. Reaction R13308.

Further reactions
- N-Acetyl-L-citrulline => L-Citrulline. N-Acetyl-L-citrulline + H2O <=> Acetate + L-Citrulline (R09107, EC 3.5.1.16). Catalysed by acetylornithine deacetylase: HUG12_17250, HUG12_17455, HUG12_19645.
- N-Acetylornithine => L-Ornithine. N-Acetylornithine + H2O <=> Acetate + L-Ornithine (R00669, EC 3.5.1.16). Catalysed by acetylornithine deacetylase: HUG12_17250, HUG12_17455, HUG12_19645.
- L-Arginine => L-Ornithine + Urea. L-Arginine + H2O <=> L-Ornithine + Urea (R00551, EC 3.5.3.1). Catalysed by arginase: rocF (HUG12_11610).
- L-Glutamate => LysW-L-glutamate. L-Glutamate + alpha-Aminoadipate carrier protein LysW + ATP <=> LysW-L-glutamate + ADP + Orthophosphate (R10929, EC 6.3.2.60). Catalysed by glutamate---[amino group carrier protein] ligase: lysX (HUG12_02040).
- LysW-L-glutamate 5-semialdehyde => LysW-L-ornithine. LysW-L-glutamate 5-semialdehyde + L-Glutamate <=> LysW-L-ornithine + 2-Oxoglutarate (R10932, EC 2.6.1.-). Catalysed by [amino-group carrier protein]-gamma-(L-lysyl/L-ornithyl)-L-glutamate aminotransferase: HUG12_02025.
- L-Glutamine => Ammonia. L-Glutamine + H2O <=> L-Glutamate + Ammonia (R00256, EC 3.5.1.2, 6.3.5.5). Catalysed by carbamoyl-phosphate synthase large subunit: carB; carbamoyl-phosphate synthase small subunit: carA; phosphoribosylformylglycinamidine synthase subunit PurQ / glutaminase: purQ (HUG12_06375).
- 2-Oxoglutarate => L-Glutamate. L-Aspartate + 2-Oxoglutarate <=> Oxaloacetate + L-Glutamate (R00355, EC 2.6.1.1). Catalysed by aspartate aminotransferase: HUG12_01285, HUG12_01940, HUG12_07675, HUG12_11810.

Modules complete in this genome
- Ornithine biosynthesis, mediated by LysW, glutamate => ornithine (M00763)
